Clusters of the STRING functional association network
Organism: Allofournierella massiliensis
Each line gives the genes, then the name.

EDD77_12169, EDD77_12170, EDD77_12171, EDD77_12172, GCA_001486665_00189, GCA_001486665_00190, GCA_001486665_00191, EDD77_12175, EDD77_12176, EDD77_103166, EDD77_103165, EDD77_103164, EDD77_103163, EDD77_103162, EDD77_103161, EDD77_103160, EDD77_103159, EDD77_103158, EDD77_103157, EDD77_103156, EDD77_12438, EDD77_12437, EDD77_12436, EDD77_12435, EDD77_10693, EDD77_10692, EDD77_10691, EDD77_10690, EDD77_10689, EDD77_10688 -> Mixed, incl. ABC transporter, permease, and ABC transporter substrate-binding protein PnrA-like
GCA_001486665_00189, GCA_001486665_00190, GCA_001486665_00191, EDD77_12175, EDD77_12176, EDD77_103166, EDD77_103165, EDD77_103164, EDD77_103163, EDD77_103162, EDD77_103161, EDD77_103160, EDD77_103159, EDD77_103158, EDD77_103157, EDD77_103156 -> Mixed, incl. Peptidase S26, and Signal peptide, camelysin
EDD77_103162, EDD77_103161, EDD77_103160, EDD77_103159, EDD77_103158 -> Mixed, incl. Photosynthesis, and Phage integrase, N-terminal SAM-like domain
GCA_001486665_00189, GCA_001486665_00190, GCA_001486665_00191, EDD77_12175, EDD77_12176, EDD77_103166 -> Mixed, incl. MucBP domain, and Peptidase S26
EDD77_12169, EDD77_12170, EDD77_12171, EDD77_12172, EDD77_12438, EDD77_12437, EDD77_12436, EDD77_12435, EDD77_10693, EDD77_10692, EDD77_10691, EDD77_10690, EDD77_10689, EDD77_10688 -> Mixed, incl. ABC transporter substrate-binding protein PnrA-like, and ABC transporter, permease
EDD77_12169, EDD77_12170, EDD77_12171, EDD77_12172, EDD77_10693, EDD77_10692, EDD77_10691, EDD77_10688 -> ABC transporter, permease, and ABC transporter substrate-binding protein PnrA-like
EDD77_12146, EDD77_12148, EDD77_12149, EDD77_12150, EDD77_12151, EDD77_12152, EDD77_12154, EDD77_12155, EDD77_12173, EDD77_107146, EDD77_107147, EDD77_107148, EDD77_11451, GCA_001486665_01917, EDD77_11931, EDD77_1135, EDD77_102107, EDD77_10683, EDD77_10682, EDD77_10650, EDD77_10621, EDD77_10620, EDD77_10619, EDD77_10618, EDD77_10617, EDD77_10616, EDD77_10568 -> Mostly uncharacterized, incl. Toxic anion resistance, and Cell aggregation
EDD77_107146, EDD77_107147, EDD77_107148, EDD77_11451, GCA_001486665_01917, EDD77_11931, EDD77_1135, EDD77_10621, EDD77_10620, EDD77_10619, EDD77_10618, EDD77_10617, EDD77_10616, EDD77_10568 -> Mixed, incl. Cell aggregation, and Steroid degradation
EDD77_10621, EDD77_10620, EDD77_10619, EDD77_10618, EDD77_10617, EDD77_10616 -> Mixed, incl. Cell aggregation, and BspA type Leucine rich repeat region
EDD77_12146, EDD77_12148, EDD77_12149, EDD77_12150, EDD77_12151, EDD77_12152, EDD77_12154, EDD77_12155, EDD77_12173, EDD77_102107, EDD77_10683, EDD77_10682, EDD77_10650 -> Mixed, incl. Toxic anion resistance, and AzlC protein
EDD77_12146, EDD77_12148, EDD77_12149, EDD77_12150, EDD77_12151 -> Mixed, incl. mRNA binding, and Toxic anion resistance
EDD77_12152, EDD77_12154, EDD77_12155, EDD77_10683, EDD77_10682 -> Mixed, incl. AzlC protein, and Uracil-DNA glycosylase-like
EDD77_1039, EDD77_11812, EDD77_11861, EDD77_11864, EDD77_11874, EDD77_11474, EDD77_11473, EDD77_11471, EDD77_11470, EDD77_11469, EDD77_11468, EDD77_108122, EDD77_108123, EDD77_108125, EDD77_10138, EDD77_10140, EDD77_10141, EDD77_10142, GCA_001486665_01640, EDD77_10161, EDD77_10162, EDD77_11279, EDD77_11966, EDD77_11034, EDD77_11022, mltG, EDD77_11020, EDD77_11019, recD2-2, EDD77_11012, EDD77_11011, EDD77_1417, EDD77_1418, EDD77_1419, EDD77_14110, EDD77_14111, EDD77_14112, EDD77_14113, EDD77_14114, EDD77_14115, EDD77_14116, EDD77_11343, mntP, EDD77_11361, EDD77_11362, EDD77_10255, EDD77_10256, EDD77_10291, EDD77_1592, EDD77_10615, EDD77_10614, EDD77_10613, EDD77_10612, EDD77_10611, EDD77_11615, EDD77_1162 -> Mixed, incl. Xenobiotic transport, and Acyl-CoA N-acyltransferase
EDD77_1039, EDD77_11812, EDD77_11874, EDD77_11474, EDD77_11473, EDD77_11471, EDD77_11470, EDD77_11469, EDD77_11468, EDD77_108122, EDD77_108123, EDD77_108125, EDD77_11966, EDD77_11034, EDD77_11022, mltG, EDD77_11020, EDD77_11019, recD2-2, EDD77_11012, EDD77_11011, EDD77_1419, EDD77_11343, mntP, EDD77_11361, EDD77_11362, EDD77_1592, EDD77_10615, EDD77_10614, EDD77_10613, EDD77_10612, EDD77_10611, EDD77_11615, EDD77_1162 -> Mixed, incl. Xenobiotic transport, and Calcineurin-like phosphoesterase domain, ApaH type
EDD77_1039, EDD77_11812, EDD77_11874, EDD77_11474, EDD77_11473, EDD77_11471, EDD77_11470, EDD77_11469, EDD77_11468, EDD77_108122, EDD77_108123, EDD77_108125, EDD77_11966, EDD77_11034, EDD77_1419, EDD77_11343, mntP, EDD77_11361, EDD77_11362, EDD77_1592, EDD77_10615, EDD77_10614, EDD77_10613, EDD77_10612, EDD77_10611, EDD77_11615, EDD77_1162 -> Mixed, incl. Xenobiotic transport, and Calcineurin-like phosphoesterase domain, ApaH type
EDD77_1039, EDD77_11874, EDD77_11474, EDD77_11473, EDD77_11471, EDD77_11470, EDD77_11469, EDD77_11468, EDD77_108122, EDD77_108123, EDD77_108125, EDD77_11966, EDD77_11034, EDD77_11343, mntP, EDD77_1592, EDD77_10615, EDD77_10614, EDD77_10613, EDD77_10612, EDD77_10611, EDD77_11615 -> Mixed, incl. Xenobiotic transport, and MarR-type HTH domain
EDD77_1039, EDD77_11874, EDD77_11474, EDD77_11473, EDD77_11471, EDD77_11470, EDD77_11469, EDD77_11468, EDD77_108122, EDD77_108123, EDD77_108125, EDD77_11966, EDD77_11034, EDD77_1592, EDD77_11615 -> Xenobiotic transport, and CMP kinase activity
EDD77_11874, EDD77_108125, EDD77_11034, EDD77_1592, EDD77_11615 -> Multi antimicrobial extrusion protein
EDD77_11474, EDD77_11473, EDD77_11471, EDD77_11470, EDD77_11469, EDD77_11468 -> Mixed, incl. MatE, and Transcription regulators MarR/SlyA-like
EDD77_10615, EDD77_10614, EDD77_10613, EDD77_10612, EDD77_10611 -> Mixed, incl. Sodium:neurotransmitter symporter, and (Uracil-5)-methyltransferase family
EDD77_11812, EDD77_1419, EDD77_11361, EDD77_11362, EDD77_1162 -> Calcineurin-like phosphoesterase domain, ApaH type, and MerR transcriptional regulator
EDD77_11022, mltG, EDD77_11020, EDD77_11019, recD2-2, EDD77_11012, EDD77_11011 -> Mixed, incl. Peptidase U32, and Tryptophan metabolism
ychF, pth, EDD77_10939, EDD77_10940, EDD77_11075, EDD77_11074, coaE, EDD77_11072, prfA, EDD77_11070 -> Mixed, incl. Peptidyl-glutamine methylation, and RF-1 domain
EDD77_10138, EDD77_10140, EDD77_10141, EDD77_10142, GCA_001486665_01640, EDD77_10161, EDD77_10162, EDD77_11279, EDD77_1417, EDD77_1418, EDD77_14110, EDD77_14111, EDD77_14112, EDD77_14113, EDD77_14114, EDD77_14115, EDD77_14116, EDD77_10255, EDD77_10256, EDD77_10291 -> Mixed, incl. Suppressor of fused-like domain, and Bacterial transcription activator, effector binding
EDD77_10138, EDD77_10140, EDD77_10141, EDD77_10142, GCA_001486665_01640, EDD77_10161, EDD77_10162, EDD77_11279, EDD77_1417, EDD77_1418, EDD77_10255, EDD77_10256 -> Mixed, incl. Suppressor of fused-like domain, and Peptidase M28
ychF, pth, EDD77_10939, EDD77_10940, prfA -> Peptidyl-glutamine methylation, and RF-1 domain
EDD77_10141, EDD77_10161, EDD77_10162, EDD77_11279, EDD77_1417, EDD77_1418, EDD77_10255 -> Mixed, incl. Peptidase M28, and Suppressor of fused-like domain
EDD77_14110, EDD77_14111, EDD77_14112, EDD77_14113, EDD77_14114, EDD77_14115, EDD77_14116 -> Mixed, incl. Bacterial transcription activator, effector binding, and DNA transport
EDD77_109102, EDD77_109105, EDD77_109106, EDD77_109107, EDD77_109108 -> MatE, and Signal
EDD77_103154, EDD77_103153, EDD77_103152, EDD77_103151, EDD77_103150, EDD77_10323, EDD77_1721, GCA_001486665_00508, GCA_001486665_00560, EDD77_11875, GCA_001486665_00653, EDD77_1401, EDD77_11192, EDD77_11190, EDD77_11189, EDD77_11188, EDD77_11187, EDD77_11186, EDD77_11185, EDD77_11184, EDD77_11183, EDD77_114104, EDD77_114103, GCA_001486665_01597, EDD77_1012, EDD77_1017, EDD77_1018, GCA_001486665_01947, GCA_001486665_02049, EDD77_13430, EDD77_1642, EDD77_1643, EDD77_12563, GCA_001486665_02195, EDD77_1151, GCA_001486665_02403, GCA_001486665_03020, GCA_001486665_03087, GCA_001486665_03088, GCA_001486665_03101, GCA_001486665_03295 -> Mixed, incl. Transposase activity, and Cysteine metabolic process
EDD77_10323, EDD77_1721, GCA_001486665_00508, GCA_001486665_00560, EDD77_11875, GCA_001486665_00653, EDD77_1401, EDD77_11192, EDD77_11190, EDD77_11189, EDD77_11188, EDD77_11187, EDD77_11186, EDD77_11185, EDD77_11184, EDD77_11183, EDD77_114104, EDD77_114103, GCA_001486665_01597, EDD77_1012, EDD77_1017, EDD77_1018, GCA_001486665_01947, GCA_001486665_02049, EDD77_13430, EDD77_1642, EDD77_1643, EDD77_12563, GCA_001486665_02195, EDD77_1151, GCA_001486665_02403, GCA_001486665_03020, GCA_001486665_03087, GCA_001486665_03088, GCA_001486665_03101, GCA_001486665_03295 -> Mixed, incl. Transposase activity, and Cysteine metabolic process
EDD77_10323, EDD77_11192, EDD77_11190, EDD77_11189, EDD77_11188, EDD77_11187, EDD77_11186, EDD77_11185, EDD77_11184, EDD77_11183, EDD77_114104, EDD77_114103, GCA_001486665_01597, EDD77_1012, EDD77_1017, EDD77_1018, GCA_001486665_01947, GCA_001486665_02049, EDD77_13430, EDD77_1642, EDD77_1643, GCA_001486665_03020 -> Mixed, incl. Histidine metabolism, and Cysteine metabolic process
EDD77_10323, EDD77_114104, EDD77_114103, GCA_001486665_01597, EDD77_1012, EDD77_1017, EDD77_1018, GCA_001486665_01947, GCA_001486665_02049, GCA_001486665_03020 -> Mixed, incl. Histidine metabolism, and Fusaric acid resistance protein-like
EDD77_10323, EDD77_114104, EDD77_114103, GCA_001486665_01947, GCA_001486665_02049 -> Mixed, incl. Fusaric acid resistance protein-like, and Transposase sub-family
EDD77_11189, EDD77_11187, EDD77_11186, EDD77_11185, EDD77_11184, EDD77_11183 -> Mixed, incl. PLD-like domain, and Rad50/SbcC-type AAA domain
EDD77_11075, EDD77_11074, coaE, EDD77_11072, EDD77_11070 -> Mixed, incl. Peptidase M18, and dephospho-CoA kinase activity
EDD77_1721, GCA_001486665_00508, GCA_001486665_00560, EDD77_12563, GCA_001486665_02195, EDD77_1151, GCA_001486665_02403, GCA_001486665_03087, GCA_001486665_03088, GCA_001486665_03101, GCA_001486665_03295 -> Biosynthesis of siderophore group nonribosomal peptides, and Transposase, IS116/IS110/IS902
EDD77_1721, GCA_001486665_00508, GCA_001486665_00560, GCA_001486665_03101, GCA_001486665_03295 -> Biosynthesis of siderophore group nonribosomal peptides
EDD77_103154, EDD77_103153, EDD77_103152, EDD77_103151, EDD77_103150 -> Mixed, incl. TraX, and Methyltransferase domain 25
EDD77_12123, EDD77_103149, EDD77_103148, EDD77_103147, EDD77_103146, EDD77_103144, EDD77_103143, EDD77_103141, EDD77_1036, EDD77_10730, EDD77_10736, EDD77_13716, GCA_001486665_01372, GCA_001486665_01373, GCA_001486665_01374, EDD77_1353, EDD77_1354, EDD77_1355, EDD77_10833, EDD77_10116, EDD77_13013, EDD77_13012, EDD77_13011, EDD77_12431, EDD77_12418, EDD77_12417, EDD77_12416, EDD77_12415, EDD77_12414, EDD77_1316, EDD77_1317, EDD77_10286, EDD77_10287, EDD77_10288, EDD77_10289, EDD77_10290, EDD77_11661, EDD77_11660, EDD77_11659, EDD77_11658, EDD77_11653 -> Mixed, incl. LytTR DNA-binding domain, and Glycoside hydrolase family 3 C-terminal domain superfamily
